Podarcis lilfordi

Carbohydrate-active enzymes of this genome, by CAZy family (locus or protein name [GenBank protein]).
Taxonomy ID: 74358
Lineage: cellular organisms; Eukaryota; Opisthokonta; Metazoa; Eumetazoa; Bilateria; Deuterostomia; Chordata; Craniata; Vertebrata; Gnathostomata; Teleostomi; Euteleostomi; Sarcopterygii; Dipnotetrapodomorpha; Tetrapoda; Amniota; Sauropsida; Sauria; Lepidosauria; Squamata; Bifurcata; Unidentata; Episquamata; Laterata; Lacertibaenia; Lacertidae; Lacertinae; Podarcis
Glycoside Hydrolases (GH) in 108 proteins; GlycosylTransferases (GT) in 222 proteins; Polysaccharide Lyases (PL) in 1 proteins; Carbohydrate Esterases (CE) in 2 proteins; Auxiliary Activitys (AA) in 1 proteins; Carbohydrate-Binding Modules (CBM) in 52 proteins

GH1 (6): PODLI_1B028676 (fragment) [CAI5783793.1]; PODLI_1B004542 [CAI5783795.1]; PODLI_1B025828 [CAI5783703.1]; PODLI_1B007415 (fragment) [CAI5783791.1]; PODLI_1B026634 (fragment) [CAI5792629.1]; PODLI_1B018424 [CAI5773078.1]
GH1+GH1+GH1 (1): PODLI_1B031504 [CAI5762545.1]
GH2 (2): PODLI_1B038491 [CAI5795070.1]; PODLI_1B019797 [CAI5784588.1]
GH3 (1): PODLI_1B038639 [CAI5781698.1]
GH13 (5): PODLI_1B032530 [CAI5776630.1]; PODLI_1B028284 [CAI5776632.1]; PODLI_1B033267 [CAI5798158.1]; PODLI_1B012557 [CAI5780700.1]; PODLI_1B027656 [CAI5771118.1]
GH13+GH133 (1): PODLI_1B020080 [CAI5776732.1]
GH18 (4): PODLI_1B006125 [CAI5776833.1]; PODLI_1B016292 [CAI5776832.1]; PODLI_1B013764 [CAI5777646.1]; PODLI_1B036185 (fragment) [CAI5777635.1]
GH18+CBM14 (5): PODLI_1B007564 [CAI5777638.1]; PODLI_1B031573 [CAI5777634.1]; PODLI_1B014412 [CAI5777643.1]; PODLI_1B043582 [CAI5777642.1]; PODLI_1B029098 [CAI5777647.1]
GH18+GH18+CBM14+GH18+CBM14 (1): PODLI_1B016791 [CAI5777633.1]
GH20 (4): PODLI_1B019427 [CAI5787388.1]; PODLI_1B025007 [CAI5793030.1]; PODLI_1B035875 [CAI5792424.1]; PODLI_1B002965 (fragment) [CAI5766146.1]
GH22 (11): PODLI_1B037583 [CAI5796147.1]; PODLI_1B023929 [CAI5796146.1]; PODLI_1B005423 [CAI5796144.1]; PODLI_1B041256 [CAI5796143.1]; PODLI_1B027916 [CAI5795830.1]; PODLI_1B025716 [CAI5795886.1]; PODLI_1B004913 [CAI5795831.1]; PODLI_1B034841 [CAI5795832.1]; PODLI_1B039945 [CAI5789479.1]; PODLI_1B019530 [CAI5788028.1]; PODLI_1B037555 [CAI5786799.1]
GH27 (3): PODLI_1B006472 [CAI5793628.1]; PODLI_1B033830 [CAI5791996.1]; PODLI_1B029695 [CAI5785907.1]
GH29 (3): PODLI_1B016689 [CAI5781647.1]; PODLI_1B003751 [CAI5770229.1]; PODLI_1B016689 [CAI5781648.1]
GH30 (3): PODLI_1B003994 [CAI5798295.1]; PODLI_1B023223 [CAI5798293.1]; PODLI_1B017218 [CAI5798294.1]
GH31 (8): PODLI_1B026837 [CAI5763140.1]; PODLI_1B038043 [CAI5763923.1]; PODLI_1B001939 [CAI5798186.1]; PODLI_1B019274 [CAI5787925.1]; PODLI_1B025964 [CAI5787924.1]; PODLI_1B042491 [CAI5791879.1]; PODLI_1B000132 [CAI5765796.1]; PODLI_1B018475 [CAI5785259.1]
GH31+GH31+GH31+GH31 (1): PODLI_1B010854 [CAI5775815.1]
GH33 (5): PODLI_1B025591 [CAI5775455.1]; PODLI_1B027554 [CAI5768104.1]; PODLI_1B040411 [CAI5773570.1]; PODLI_1B014885 [CAI5773573.1]; PODLI_1B003704 [CAI5773571.1]
GH35 (5): PODLI_1B032496 [CAI5762807.1]; PODLI_1B037565 [CAI5795233.1]; PODLI_1B038160 [CAI5788220.1]; PODLI_1B037565 [CAI5795235.1]; PODLI_1B037565 [CAI5795234.1]
GH37 (1): PODLI_1B031479 [CAI5795471.1]
GH38 (7): PODLI_1B029161 [CAI5787175.1]; PODLI_1B016740 [CAI5766364.1]; PODLI_1B028567 [CAI5783660.1]; PODLI_1B031213 [CAI5792522.1]; PODLI_1B031213 (fragment) [CAI5792523.1]; PODLI_1B028567 [CAI5783661.1]; PODLI_1B028567 (fragment) [CAI5783662.1]
GH39 (2): PODLI_1B040891 [CAI5796929.1]; PODLI_1B040891 [CAI5796928.1]
GH47 (7): PODLI_1B011216 [CAI5776506.1]; PODLI_1B023648 [CAI5778042.1]; PODLI_1B031476 [CAI5797011.1]; PODLI_1B027456 [CAI5794471.1]; PODLI_1B037071 [CAI5767491.1]; PODLI_1B010881 [CAI5781589.1]; PODLI_1B028968 [CAI5770022.1]
GH56 (7): PODLI_1B039194 [CAI5767050.1]; PODLI_1B040523 [CAI5767047.1]; PODLI_1B039257 [CAI5767867.1]; PODLI_1B002495 [CAI5767111.1]; PODLI_1B036710 [CAI5767049.1]; PODLI_1B000770 [CAI5785342.1]; PODLI_1B033037 [CAI5785343.1]
GH59 (1): PODLI_1B042747 [CAI5764357.1]
GH63 (2): PODLI_1B035127 [CAI5785016.1]; PODLI_1B035127 (fragment) [CAI5785017.1]
GH65 (1): PODLI_1B024892 [CAI5763104.1]
GH79 (2): PODLI_1B026054 (fragment) [CAI5775223.1]; PODLI_1B016589 [CAI5784735.1]
GH84 (1): PODLI_1B028506 [CAI5775168.1]
GH85 (1): PODLI_1B029059 [CAI5765816.1]
GH89 (1): PODLI_1B009555 [CAI5790219.1]
GH99 (2): PODLI_1B009751 [CAI5781858.1]; PODLI_1B018504 [CAI5769846.1]
GH116 (1): PODLI_1B033153 [CAI5788005.1]
GHnc (1): PODLI_1B037482 [CAI5763217.1]
GT1 (7): PODLI_1B023928 [CAI5761777.1]; PODLI_1B029622 [CAI5774260.1]; PODLI_1B019871 [CAI5776705.1]; PODLI_1B040471 [CAI5793851.1]; PODLI_1B024453 [CAI5784470.1]; PODLI_1B001666 (fragment) [CAI5789688.1]; PODLI_1B043552 [CAI5789691.1]
GT1+GT1+GT1 (1): PODLI_1B032960 (fragment) [CAI5789687.1]
GT2 (6): PODLI_1B005458 [CAI5778280.1]; PODLI_1B010046 [CAI5796418.1]; PODLI_1B036583 [CAI5782296.1]; PODLI_1B012013 [CAI5781174.1]; PODLI_1B007805 (fragment) [CAI5766188.1]; PODLI_1B003618 [CAI5779050.1]
GT3 (2): PODLI_1B002419 [CAI5790672.1]; PODLI_1B020912 [CAI5786483.1]
GT4 (5): PODLI_1B019883 [CAI5776206.1]; PODLI_1B013838 (fragment) [CAI5762514.1]; PODLI_1B027666 [CAI5797272.1]; PODLI_1B007807 [CAI5789617.1]; PODLI_1B041802 [CAI5769211.1]
GT6 (2): PODLI_1B017475 [CAI5794478.1]; PODLI_1B026117 [CAI5794147.1]
GT7 (13): PODLI_1B000003 [CAI5763116.1]; PODLI_1B043235 [CAI5774369.1]; PODLI_1B032187 [CAI5778257.1]; PODLI_1B029925 [CAI5777338.1]; PODLI_1B035936 [CAI5798247.1]; PODLI_1B043437 [CAI5796835.1]; PODLI_1B011186 [CAI5766953.1]; PODLI_1B002285 [CAI5779594.1]; PODLI_1B021992 [CAI5781379.1]; PODLI_1B025993 [CAI5789712.1]; PODLI_1B042877 [CAI5773051.1]; PODLI_1B036436 [CAI5773052.1]; PODLI_1B019445 [CAI5786327.1]
GT8 (7): PODLI_1B012192 [CAI5775668.1]; PODLI_1B002866 [CAI5776176.1]; PODLI_1B015662 [CAI5767137.1]; PODLI_1B036062 [CAI5767523.1]; PODLI_1B000731 [CAI5772202.1]; PODLI_1B007636 [CAI5786171.1]; PODLI_1B021536 [CAI5785459.1]
GT8+GT49 (2): PODLI_1B037174 [CAI5763691.1]; PODLI_1B017246 [CAI5786117.1]
GT10 (5): PODLI_1B011422 [CAI5796704.1]; PODLI_1B020043 [CAI5794464.1]; PODLI_1B024165 [CAI5769847.1]; PODLI_1B043204 [CAI5778851.1]; PODLI_1B028049 [CAI5773368.1]
GT11 (4): PODLI_1B020273 [CAI5790765.1]; PODLI_1B007370 (fragment) [CAI5790766.1]; PODLI_1B026088 [CAI5790768.1]; PODLI_1B014153 [CAI5790769.1]
GT12 (2): PODLI_1B041136 [CAI5790128.1]; PODLI_1B009252 [CAI5765111.1]
GT13 (2): PODLI_1B037490 [CAI5777255.1]; PODLI_1B020390 [CAI5767833.1]
GT14 (8): PODLI_1B036051 [CAI5786883.1]; PODLI_1B014679 [CAI5787395.1]; PODLI_1B020467 [CAI5780133.1]; PODLI_1B022051 (fragment) [CAI5780012.1]; PODLI_1B009799 [CAI5780011.1]; PODLI_1B030231 [CAI5793199.1]; PODLI_1B020342 [CAI5792164.1]; PODLI_1B014408 [CAI5765959.1]
GT16 (1): PODLI_1B012078 [CAI5764892.1]
GT17 (1): PODLI_1B007643 [CAI5785993.1]
GT18 (2): PODLI_1B034542 [CAI5762564.1]; PODLI_1B002597 [CAI5766121.1]
GT21 (1): PODLI_1B008821 [CAI5796617.1]
GT22 (4): PODLI_1B026677 [CAI5776199.1]; PODLI_1B001843 [CAI5795329.1]; PODLI_1B000532 [CAI5793068.1]; PODLI_1B000247 [CAI5785300.1]
GT23 (1): PODLI_1B005430 [CAI5763786.1]
GT24 (2): PODLI_1B022940 [CAI5775272.1]; PODLI_1B021413 [CAI5771766.1]
GT25 (3): PODLI_1B016864 [CAI5776256.1]; PODLI_1B007229 [CAI5794434.1]; PODLI_1B034867 [CAI5764961.1]
GT27 (6): PODLI_1B023236 [CAI5762450.1]; PODLI_1B023123 [CAI5763838.1]; PODLI_1B003854 (fragment) [CAI5797310.1]; PODLI_1B000821 (fragment) [CAI5797309.1]; PODLI_1B037351 (fragment) [CAI5784091.1]; PODLI_1B025088 (fragment) [CAI5784090.1]
GT27+CBM13 (13): PODLI_1B003780 [CAI5762460.1]; PODLI_1B024700 [CAI5763418.1]; PODLI_1B043038 [CAI5762354.1]; PODLI_1B010750 [CAI5789255.1]; PODLI_1B016890 [CAI5789096.1]; PODLI_1B026015 [CAI5788479.1]; PODLI_1B042663 [CAI5766809.1]; PODLI_1B013060 [CAI5784088.1]; PODLI_1B014557 [CAI5780237.1]; PODLI_1B026945 [CAI5789655.1]; PODLI_1B001160 [CAI5765235.1]; PODLI_1B008029 [CAI5770846.1]; PODLI_1B038513 [CAI5770510.1]
GT27+CBMnc (1): PODLI_1B015038 [CAI5794938.1]
GT29 (23): PODLI_1B029456 (fragment) [CAI5775503.1]; PODLI_1B037850 [CAI5776907.1]; PODLI_1B023575 [CAI5777351.1]; PODLI_1B030845 [CAI5776911.1]; PODLI_1B014102 [CAI5777984.1]; PODLI_1B039060 [CAI5795528.1]; PODLI_1B031630 [CAI5788825.1]; PODLI_1B026876 (fragment) [CAI5794417.1]; PODLI_1B007849 [CAI5791216.1]; PODLI_1B002223 [CAI5794414.1]; PODLI_1B032644 [CAI5787767.1]; PODLI_1B001122 [CAI5787218.1]; PODLI_1B008178 [CAI5787852.1]; PODLI_1B040589 [CAI5784803.1]; PODLI_1B017163 [CAI5782014.1]; PODLI_1B010129 [CAI5792681.1]; PODLI_1B042563 [CAI5766108.1]; PODLI_1B029966 [CAI5766109.1]; PODLI_1B019165 [CAI5772019.1]; PODLI_1B017353 [CAI5772969.1]; PODLI_1B002513 [CAI5778979.1]; PODLI_1B031171 [CAI5786623.1]; PODLI_1B022465 [CAI5786465.1]
GT31 (27): PODLI_1B033924 [CAI5762336.1]; PODLI_1B018987 [CAI5776090.1]; PODLI_1B020610 [CAI5775801.1]; PODLI_1B008817 [CAI5798711.1]; PODLI_1B006124 (fragment) [CAI5796334.1]; PODLI_1B032911 (fragment) [CAI5796336.1]; PODLI_1B043273 (fragment) [CAI5796333.1]; PODLI_1B033836 (fragment) [CAI5796337.1]; PODLI_1B026591 [CAI5797209.1]; PODLI_1B027505 [CAI5788682.1]; PODLI_1B037844 [CAI5794328.1]; PODLI_1B042555 [CAI5793555.1]; PODLI_1B027480 [CAI5791589.1]; PODLI_1B017929 [CAI5791587.1]; PODLI_1B024633 [CAI5787989.1]; PODLI_1B031054 [CAI5768984.1]; PODLI_1B038963 [CAI5782865.1]; PODLI_1B022389 [CAI5782069.1]; PODLI_1B043054 [CAI5780918.1]; PODLI_1B007721 [CAI5791861.1]; PODLI_1B010620 [CAI5769111.1]; PODLI_1B013630 [CAI5770568.1]; PODLI_1B039383 [CAI5765506.1]; PODLI_1B015244 [CAI5765900.1]; PODLI_1B000325 [CAI5773090.1]; PODLI_1B035014 [CAI5772543.1]; PODLI_1B027368 [CAI5786065.1]
GT31+GT7 (4): PODLI_1B023755 [CAI5762835.1]; PODLI_1B033961 [CAI5789433.1]; PODLI_1B014036 [CAI5787040.1]; PODLI_1B017497 [CAI5792724.1]
GT32 (2): PODLI_1B026283 [CAI5773952.1]; PODLI_1B010585 [CAI5775408.1]
GT33 (1): PODLI_1B007489 [CAI5792336.1]
GT35 (3): PODLI_1B023157 [CAI5764857.1]; PODLI_1B041942 [CAI5797974.1]; PODLI_1B011150 [CAI5771267.1]
GT41 (2): PODLI_1B016438 [CAI5799388.1]; PODLI_1B031782 [CAI5793300.1]
GT43 (6): PODLI_1B012607 (fragment) [CAI5795237.1]; PODLI_1B003836 (fragment) [CAI5795236.1]; PODLI_1B035494 [CAI5798184.1]; PODLI_1B029685 (fragment) [CAI5769664.1]; PODLI_1B006722 [CAI5773048.1]; PODLI_1B011029 [CAI5773050.1]
GT47 (1): PODLI_1B007987 (fragment) [CAI5779070.1]
GT47+GT64 (4): PODLI_1B012832 [CAI5763657.1]; PODLI_1B028457 [CAI5781581.1]; PODLI_1B034634 [CAI5771492.1]; PODLI_1B002518 (fragment) [CAI5779071.1]
GT49 (1): PODLI_1B002450 [CAI5798048.1]
GT50 (1): PODLI_1B027099 [CAI5784786.1]
GT54+CBM94 (5): PODLI_1B016835 [CAI5763434.1]; PODLI_1B038159 [CAI5777951.1]; PODLI_1B027883 [CAI5766724.1]; PODLI_1B025992 [CAI5784337.1]; PODLI_1B034633 [CAI5772118.1]
GT57 (3): PODLI_1B024151 (fragment) [CAI5777014.1]; PODLI_1B018165 (fragment) [CAI5777015.1]; PODLI_1B043328 [CAI5773491.1]
GT58 (1): PODLI_1B004828 (fragment) [CAI5776000.1]
GT59 (1): PODLI_1B027185 [CAI5785263.1]
GT61 (3): PODLI_1B004104 [CAI5789268.1]; PODLI_1B026342 [CAI5788365.1]; PODLI_1B019088 [CAI5767554.1]
GT64 (1): PODLI_1B009542 [CAI5776655.1]
GT65 (1): PODLI_1B000492 [CAI5778565.1]
GT66 (2): PODLI_1B021739 [CAI5795551.1]; PODLI_1B043239 [CAI5788391.1]
GT68 (1): PODLI_1B021145 [CAI5761792.1]
GT90 (2): PODLI_1B016200 [CAI5772783.1]; PODLI_1B016200 (fragment) [CAI5772784.1]
GT92 (2): PODLI_1B002363 [CAI5794301.1]; PODLI_1B027900 [CAI5794298.1]
GT98 (3): PODLI_1B012556 [CAI5788132.1]; PODLI_1B011458 [CAI5782579.1]; PODLI_1B013934 [CAI5779232.1]
GT105 (4): PODLI_1B022773 (fragment) [CAI5771881.1]; PODLI_1B006525 [CAI5786305.1]; PODLI_1B032926 [CAI5785697.1]; PODLI_1B010054 [CAI5785677.1]
GT109 (1): PODLI_1B022037 [CAI5796646.1]
GT110 (1): PODLI_1B038981 [CAI5785526.1]
GTnc (5): PODLI_1B012977 [CAI5775655.1]; PODLI_1B031854 [CAI5791220.1]; PODLI_1B038772 [CAI5783026.1]; PODLI_1B027839 [CAI5773234.1]; PODLI_1B011848 [CAI5771896.1]
PLnc (1): PODLI_1B025515 [CAI5769985.1]
CE9 (1): PODLI_1B037164 [CAI5792228.1]
CE20 (1): PODLI_1B042689 [CAI5795581.1]
AA3 (1): PODLI_1B025704 [CAI5767273.1]
CBM20 (2): PODLI_1B016168 [CAI5784808.1]; PODLI_1B002251 [CAI5770238.1]
CBM21 (9): PODLI_1B006228 [CAI5774726.1]; PODLI_1B028126 [CAI5778373.1]; PODLI_1B039666 [CAI5795935.1]; PODLI_1B033997 [CAI5796809.1]; PODLI_1B023627 [CAI5791371.1]; PODLI_1B001537 [CAI5783244.1]; PODLI_1B036113 [CAI5782125.1]; PODLI_1B008822 [CAI5780048.1]; PODLI_1B005111 [CAI5785414.1]
CBM47 (9): PODLI_1B043578 [CAI5778807.1]; PODLI_1B028106 [CAI5778802.1]; PODLI_1B034020 [CAI5778806.1]; PODLI_1B023065 [CAI5778808.1]; PODLI_1B018842 [CAI5778809.1]; PODLI_1B039627 [CAI5778803.1]; PODLI_1B019677 [CAI5778805.1]; PODLI_1B000409 [CAI5785854.1]; PODLI_1B012050 [CAI5785853.1]
CBM47+CBM47 (2): PODLI_1B043137 [CAI5785855.1]; PODLI_1B012640 (fragment) [CAI5785852.1]
CBM48+GH13 (1): PODLI_1B004072 [CAI5772758.1]
CBM50 (2): PODLI_1B024617 [CAI5798529.1]; PODLI_1B023931 [CAI5792906.1]
CBM57 (1): PODLI_1B030558 [CAI5797518.1]
CBMnc (1): PODLI_1B024323 [CAI5769287.1]